Propanoyl-CoA degradation in Hansschlegelia quercus

Class: Metabolic intermediate metabolism. Proteins placed by automatic annotation (unreviewed entries).

Sub-pathway: succinyl-CoA from propanoyl-CoA
Step 1 of 3: propionyl-CoA carboxylase (EC 6.4.1.3). Genes: EYR15_05200 (A0A4Q9GJD8)
  propanoyl-CoA + hydrogencarbonate + ATP = (S)-methylmalonyl-CoA + ADP + phosphate + H(+) [RHEA:23720]
